MapMan bin: Solute transport > carrier-mediated transport > IT superfamily > DASS family
Species: Brachypodium distachyon
Database: MapMan bin assignment (PLAZA 5.0)
Identifier: 24.2.7.1
Parent bin: Solute transport > carrier-mediated transport > IT superfamily
Child terms with annotated genes: Solute transport > carrier-mediated transport > IT superfamily > DASS family > di-/tricarboxylate transporter (TDT) (2); Solute transport > carrier-mediated transport > IT superfamily > DASS family > dicarboxylate:malate antiporter (DIT) (3)

Solute transport > carrier-mediated transport > IT superfamily > DASS family > di-/tricarboxylate transporter (TDT) (2):
- LOC100822173 (tonoplast dicarboxylate transporter)
- LOC100843185 (tonoplast dicarboxylate transporter)

Solute transport > carrier-mediated transport > IT superfamily > DASS family > dicarboxylate:malate antiporter (DIT) (3):
LOC100845105, LOC100845825, LOC100831897
